Citric Acid Cycle in Lactobacillus pantheris DSM 15945 JCM 12539 NBRC 106106
Subsystem of EMBL GEMs Lactobacillus pantheris DSM 15945 JCM 12539 NBRC 106106, a genome-scale metabolic model of Lactobacillus pantheris DSM 15945 JCM 12539 NBRC 106106. It holds 6 reactions and 2 genes.
The model file names no subsystems; reactions are grouped by the subsystem or pathway that their identifiers have in BiGG, VMH, KEGG or MetaCyc, so a group may be only a fragment of its pathway.

- Citrate <-> Cis-Aconitate + H2O in the cytosol. Aconitase (half-reaction A, Citrate hydro-lyase) (EC 4.2.1.3), no gene assigned.
- Cis-Aconitate + H2O <-> Isocitrate in the cytosol. Aconitase (half-reaction B, Isocitrate hydro-lyase) (EC 4.2.1.3), no gene assigned.
- Fumarate + H2O <-> L-Malate in the cytosol. Fumarase (EC 4.2.1.2), encoded by WP_054651710.1.
- L-Malate + NAD+ <-> H+ + NADH + Oxaloacetate in the cytosol. Malate dehydrogenase (EC 1.1.1.37), encoded by WP_054649939.1.
- 2-Oxoglutarate + CoA + Ferredoxin (oxidized form 4:2) -> CO2 + H+ + Succinyl-CoA + Ferredoxin (reduced form 4:2) in the cytosol. Ferredoxin oxidoreductase, no gene assigned.
- 2-Oxoglutarate + H+ -> CO2 + Succinic semialdehyde in the cytosol. 2 oxoglutarate decarboxylase (EC 4.1.1.71), no gene assigned.